Arachidonic acid metabolism in Takifugu rubripes
Subsystem of Path2Models BMID000000141467, a genome-scale metabolic model of Takifugu rubripes. It holds 31 reactions and 37 genes.
The model assigns no subsystems; reactions are grouped by the KEGG pathway of their KEGG reaction, so a group may be only a fragment of its pathway. Arrows are two-way because the pipeline did not curate directions.

reaction | equation | compartment | EC | gene rule | PMID
5,6-EET hydrolase | H2O + 5,6-EET <-> 5,6-DHET | intracellular | 3.3.2.10 | ephx2 | -
8,9-EET hydrolase | H2O + 8,9-EET <-> 8,9-DHET | intracellular | 3.3.2.10 | ephx2 | -
11,12-EET hydrolase | H2O + 11,12-EET <-> 11,12-DHET | intracellular | 3.3.2.10 | ephx2 | -
14,15-EET hydrolase | H2O + 14,15-EET <-> 14,15-DHET | intracellular | 3.3.2.10 | ephx2 | -
R07042 | 15(S)-HPETE(1-) <-> 15H-11,12-EETA | intracellular | 1.14.14.1 | LOC101066452 or LOC101075700 or LOC101075926 | -
R07044 | H2O + 15H-11,12-EETA <-> 11,12,15-THETA | intracellular | 1.14.14.1 | LOC101066452 or LOC101075700 or LOC101075926 | -
R07043 | 15(S)-HPETE(1-) <-> 11H-14,15-EETA | intracellular | 1.14.14.1 | LOC101066452 or LOC101075700 or LOC101075926 | -
R07045 | H2O + 11H-14,15-EETA <-> 11,14,15-THETA | intracellular | 1.14.14.1 | LOC101066452 or LOC101075700 or LOC101075926 | -
Glutathione: 15-HPETE oxidoreductase | 15(S)-HPETE(1-) + 2 glutathione <-> glutathione disulfide(2-) + H2O + 15(S)-HETE(1-) | intracellular | 1.11.1.9 | gpx7 or gpx3 or gpx8 | -
Glutathione: 5-HPETE oxidoreductase | 2 glutathione + 5(S)-HPTE <-> glutathione disulfide(2-) + H2O + 5-hydroxy-6E,8Z,11Z,14Z-icosatetraenoate | intracellular | 1.11.1.9 | gpx7 or gpx3 or gpx8 | -
arachidonate:oxygen 5-oxidoreductase | H2O + leukotriene A4(1-) <-> 5(S)-HPTE | intracellular | 1.13.11.12, 1.13.11.34 | alox5a | -
Arachidonate:oxygen 5-oxidoreductase | arachidonate + dioxygen <-> 5(S)-HPTE | intracellular | 1.13.11.12, 1.13.11.34 | alox5a | -
(7E,9E,11Z,14Z)-(5S,6S)-5,6-Epoxyicosa-7,9,11,14-tetraenoate hydrolase | H2O + leukotriene A4(1-) <-> leukotriene B4(1-) | intracellular | 3.3.2.6 | 101071308 | -
(6Z,8E,10E,14Z)-(5S,12R)-5,12-Dihydroxyicosa-6,8,10,14-tetraenoate,NADPH:oxygen oxidoreductase (20-hydroxylating) | H(+) + dioxygen + NADPH + leukotriene B4(1-) <-> 20-hydroxy-leukotriene B4(1-) + H2O + NADP(+) | intracellular | 1.14.13.30 | cyp4f3 | -
R07052 | H2O + NADP(+) + 5,6-EET <-> H(+) + arachidonate + dioxygen + NADPH | intracellular | 1.14.14.1 | LOC101066452 or LOC101075700 or LOC101075926 | -
R07051 | H2O + NADP(+) + 8,9-EET <-> H(+) + arachidonate + dioxygen + NADPH | intracellular | 1.14.14.1 | LOC101066452 or LOC101075700 or LOC101075926 | -
R07050 | H2O + NADP(+) + 11,12-EET <-> H(+) + arachidonate + dioxygen + NADPH | intracellular | 1.14.14.1 | LOC101066452 or LOC101075700 or LOC101075926 | -
R07048 | H2O + NADP(+) + 14,15-EET <-> H(+) + arachidonate + dioxygen + NADPH | intracellular | 1.14.14.1 | LOC101066452 or LOC101075700 or LOC101075926 | -
Arachidonic acid:oxygen 1-oxidoreductase | H2O + NADP(+) + 20-HETE <-> H(+) + arachidonate + dioxygen + NADPH | intracellular | 1.14.13.30, 1.14.15.3 | cyp2u1 or cyp4f3 | -
R07046 | H2O + NADP(+) + 19(S)-HETE <-> H(+) + arachidonate + dioxygen + NADPH | intracellular | 1.14.14.1 | cyp2u1 or LOC101066452 or LOC101075700 or LOC101075926 | -
Phosphatidylcholine 2-acylhydrolase | arachidonate + 1-acylglycerophosphocholine <-> a 1,2-diacyl-sn-glycero-3-phosphocholine + H2O | intracellular | 3.1.1.4 | LOC101061653 or pla2g3 or pla2g10 or LOC101065347 or LOC101065943 or pla2g6 or pla2g12a or LOC101076669 or pla2g1b or LOC101078276 | -
Arachidonate:oxygen oxidoreductase | arachidonate + 2 dioxygen <-> PGG2 | intracellular | 1.14.99.1, 5.3.99.2 | ptgs2b or LOC101071202 | -
reduced acceptor:prostaglandin G2 oxidoreductase | H2O + prostaglandin H2(1-) + an oxidized electron acceptor <-> AH2 + PGG2 | intracellular | 1.14.99.1 | ptgs2b or LOC101071202 | -
(5Z,13E)-(15S)-9alpha,11alpha,15-trihydroxyprosta-5,13-dienoate:NADP+ 9-oxidoreductase | H(+) + NADPH + prostaglandin E2 <-> prostaglandin F2alpha(1-) + NADP(+) | intracellular | 1.1.1.184, 1.1.1.189 | cbr1 | -
thioredoxin:(5Z,9alpha,11alpha,13E,15S)-9,11-epidioxy-15-hydroxy-prosta-5,13-dienoate oxidoreductase | thioredoxin + prostaglandin H2(1-) <-> prostaglandin F2alpha(1-) + thioredoxin disulfide | intracellular | 1.11.1.20 | prxl2b | -
(7E,9E,11Z,14Z)-(5S,6S)-5,6-Epoxyicosa-7,9,11,14-tetraenoate:glutathione leukotriene-transferase (epoxide-ring-opening) | leukotriene A4(1-) + glutathione <-> leukotriene C4 | intracellular | 4.4.1.20 | ltc4s | -
(5-Glutamyl)-peptide:amino-acid 5-glutamyltransferase | H(+) + an L-amino acid + leukotriene C4 <-> 5-L-glutamyl amino acid + leukotriene D4 | intracellular | 2.3.2.2 | ggt5b or LOC101066382 or ggt7 or ggt1a | -
(5Z,13E)-(15S)-9alpha,11alpha-Epidioxy-15-hydroxyprosta-5,13- dienoate 6-isomerase | prostaglandin I2(1-) <-> prostaglandin H2(1-) | intracellular | 5.3.99.4 | LOC101079540 | -
(5Z,13E)-(15S)-9alpha,11alpha-epidioxy-15-hydroxyprosta-5,13- dienoate E-isomerase | prostaglandin H2(1-) <-> prostaglandin E2 | intracellular | 5.3.99.3 | ptges3b or ptges or ptgesl | -
(5Z,13E)-(15S)-9alpha,11alpha-Epidioxy-15-hydroxyprosta-5,13-thromboxane-A2-isomerase | prostaglandin H2(1-) <-> thromboxane A2(1-) | intracellular | 5.3.99.5 | tbxas1 | -
(5Z,13E)-(15S)-9alpha,11alpha-Epidioxy-15-hydroxyprosta-5,13- dienoate D-isomerase | prostaglandin H2(1-) <-> prostaglandin D2(1-) | intracellular | 5.3.99.2 | LOC101062110 or LOC101063432 | -